Propanoate degradation in Jiulongibacter sediminis

Class: Organic acid metabolism. Proteins placed by automatic annotation (unreviewed entries).

Member: methylisocitrate lyase (EC 4.1.3.30). Genes: AFM12_18465 (A0A0P7B8W3)
  (2S,3R)-3-hydroxybutane-1,2,3-tricarboxylate = pyruvate + succinate [RHEA:16809]
